Oxidoreductases: acting on the aldehyde or oxo group of donors (EC 1.2) in the metabolic network rhea_AGRFC of Agrobacterium fabrum (strain C58 / ATCC 33970) (Agrobacterium tumefaciens (strain C58))

- N-acetyl-gamma-glutamyl-phosphate reductase: N-acetyl-L-glutamate 5-semialdehyde + NADP(+) + phosphate <=> NADPH + N-acetyl-L-glutamyl 5-phosphate + H(+) [generic compartment 1]. Genes: argC. EC 1.2.1.38
- betaine-aldehyde dehydrogenase: NADH + 2 H(+) + glycine betaine <=> NAD(+) + betaine aldehyde + H2O [generic compartment 1]. Genes: betA or betB. EC 1.2.1.8
- glutamate-5-semialdehyde dehydrogenase: L-glutamate 5-semialdehyde + NADP(+) + phosphate <=> L-glutamyl 5-phosphate + NADPH + H(+) [generic compartment 1]. Genes: ATU_RS13530. EC 1.2.1.41
